# Glycine Biosynthesis (SMP0391857)

Organism: Campylobacter gracilis RM3268
Category: Metabolite Pathway / Metabolic
Propagated by homology from SMP0000828

## Reactions among these elements
1. L-Serine + Tetrahydrofolic acid => Water + Glycine + 5,10-Methylene-THF; enzyme: Serine hydroxymethyltransferase

## Proteins
Serine hydroxymethyltransferase

## Genes in the diagram
CAMGR0001_1199, CAMGR0001_2515, glyA

## Compounds and other labels in the diagram
5,10-Methylene-THF; Glycine; Hydrogen Ion; L-Serine; Protein; Sodium; Tetrahydrofolic acid; Water

## Description
Glycine biosynthesis is dependent on L-serine. L-serine is enters the cell through transporters (serine / threonine:H+ symporter TdcC, serine/threonine: Na symporter , serine:H+ symporter SdaC) and then proceeds through reversible reaction with a tetrahydrofolic acid through a serine hydroxymethyltransferase enzyme in order to produce glycine, 5,10-methylene tetrahydrofolate and water. 5,10-methylene tetrahydrofolate is a major source of one-carbon units used in other metabolic pathways.